Glutathione biosynthesis in Choiromyces venosus 120613-1

Class: Sulfur metabolism. Proteins placed by automatic annotation (unreviewed entries).

Sub-pathway: glutathione from L-cysteine and L-glutamate
Step 1 of 2: glutamate--cysteine ligase (EC 6.3.2.2). Genes: L873DRAFT_1796212 (A0A3N4ITX1)
  L-cysteine + L-glutamate + ATP = gamma-L-glutamyl-L-cysteine + ADP + phosphate + H(+) [RHEA:13285]
Step 2 of 2: glutathione synthase (EC 6.3.2.3). Genes: L873DRAFT_1661914 (A0A3N4K4Z6)
  gamma-L-glutamyl-L-cysteine + glycine + ATP = glutathione + ADP + phosphate + H(+) [RHEA:13557]

Not placed at a step:
Other members. Genes: L873DRAFT_1333933 (A0A3N4JAI2)
